Rag2
Organism: Mus musculus (translated from human by orthology)
Evidence: text mining, prediction, high-throughput screens or automatic expansion of pathway diagrams; not curated as such by hand
Identifier: P21784
Protein name: V(D)J recombination-activating protein 2

Text-mined or predicted regulation:
Cdk2 (Cyclin-dependent kinase 2) acts on Rag2 [REACH, Sparser; PMID 24378843, 24765092, 28867784]
Atm (Serine-protein kinase ATM) acts on Rag2 [REACH; PMID 29069605]
Ccna2 (Cyclin-A2) acts on Rag2 [Sparser; PMID 28867784]
Id3 (DNA-binding protein inhibitor ID-3) induces transcription of Rag2 [ExTRI; PMID 17922653]
Maz induces transcription of Rag2 [ExTRI; PMID 15094381]
Nfatc1 induces transcription of Rag2 [ExTRI; PMID 17922653]
Preb (Guanine nucleotide-exchange factor SEC12) induces transcription of Rag2 [ExTRI; PMID 11781241]
Spi1 (Transcription factor PU.1) induces transcription of Rag2 [ExTRI; PMID 12027437]
Transcription factors without a cited paper, each regulates transcription of Rag2: Fos [PAZAR, DoRothEA confidence D]; Hes1 [ReMap, DoRothEA confidence D]; Sp1 [RegNetwork, TRED, DoRothEA confidence D]
Phosphorylation at Ser365 by Atm [REACH; PMID 29069605]
Phosphorylation at Thr490 by Cdk2 [REACH, Sparser; PMID 24378843, 24765092, 28867784]; Rag2 [REACH; PMID 7662097]; Ccna2 [Sparser; PMID 28867784]